EMBL GEMs Thermodesulforhabdus norvegica DSM 9990: 4 hydroxyphenylacetate catabolism
Organism: Thermodesulforhabdus norvegica DSM 9990
5 reactions and 2 genes.
The model file names no subsystems; reactions are grouped by the subsystem or pathway that their identifiers have in BiGG, VMH, KEGG or MetaCyc, so a group may be only a fragment of its pathway.

1. 4 hydroxyphenylacetate 3 monooxygenase FADH2, EC 1.14.14.9
   FADH2 + O2 + 4-Hydroxyphenylacetate → FAD + H2O + 3-4-Dihydroxyphenylacetate  (cytosol)

2. 3 4 dihydroxyphenylacetate 2 3 dioxygenase, EC 1.13.11.15
   O2 + 3-4-Dihydroxyphenylacetate → H+ + 2-Hydroxy-5-carboxymethylmuconate-Semialdehyde  (cytosol)

3. 4 carboxy 2 hydroxymuconate 6 semialdehyde dehydrogenase, EC 1.2.1.60
   H2O + NAD+ + 2-Hydroxy-5-carboxymethylmuconate-Semialdehyde → 2 H+ + NADH + 5-Carboxymethyl-2-hydroxymuconate  (cytosol)
   Genes: WP_093393763.1

4. 5 carboxymethyl 2 hydroxymuconate delta isomerase, EC 5.3.3.10
   5-Carboxymethyl-2-hydroxymuconate → 5-Carboxy-2-oxohept-3-enedioate  (cytosol)

5. 5 carboxy 2 oxohept 3 enedioate decarboxylation
   H+ + 5-Carboxy-2-oxohept-3-enedioate → CO2 + 2-Hydroxyhepta-2-4-dienedioate  (cytosol)
   Genes: WP_093394598.1

Genes: WP_093393763.1, WP_093394598.1